Tyrosine metabolism in Psychrobacter glaciei
Subsystem of Psychrobacter_glaciei_S2_bc02_testmultiplegenomes (TheMEMOLab/SalmonMicrobialGenomeAtlas_SMGA), a genome-scale metabolic model of Psychrobacter glaciei. It holds 8 reactions and 13 genes.

- 5-Carboxymethyl-2-hydroxymuconate <=> 5-Carboxy-2-oxohept-3-enedioate in the cytosol. 5 carboxymethyl 2 hydroxymuconate delta isomerase, encoded by Psychrobacter_glaciei_S2_bc02__testmultiplegenomes.RAST.CDS.2187.
- 4-fumarylacetoacetate(2-) + Water => Acetoacetate + Fumarate + proton in the cytosol. Fumarylacetoacetase (EC 3.7.1.2), encoded by Psychrobacter_glaciei_S2_bc02__testmultiplegenomes.RAST.CDS.209 or Psychrobacter_glaciei_S2_bc02__testmultiplegenomes.RAST.CDS.2465.
- L-Arogenate + Nicotinamide adenine dinucleotide <=> Carbon dioxide + Nicotinamide adenine dinucleotide - reduced + L-tyrosine in the cytosol. Arogenate dehydrogenase (NAD+), encoded by Psychrobacter_glaciei_S2_bc02__testmultiplegenomes.RAST.CDS.171.
- 2-Oxoglutarate + L-tyrosine <=> 3-(4-hydroxyphenyl)pyruvate + L-glutamate in the cytosol. Tyrosine Transaminase (EC 2.6.1.1, 2.6.1.5, 2.6.1.57), encoded by Psychrobacter_glaciei_S2_bc02__testmultiplegenomes.RAST.CDS.210 or Psychrobacter_glaciei_S2_bc02__testmultiplegenomes.RAST.CDS.210 or (Psychrobacter_glaciei_S2_bc02__testmultiplegenomes.RAST.CDS.695 or Psychrobacter_glaciei_S2_bc02__testmultiplegenomes.RAST.CDS.1052) or ((Psychrobacter_glaciei_S2_bc02__testmultiplegenomes.RAST.CDS.1598 or Psychrobacter_glaciei_S2_bc02__testmultiplegenomes.RAST.CDS.1599) and Psychrobacter_glaciei_S2_bc02__testmultiplegenomes.RAST.CDS.170) or Psychrobacter_glaciei_S2_bc02__testmultiplegenomes.RAST.CDS.1036.
- 3-(4-hydroxyphenyl)pyruvate + O2 => Carbon dioxide + homogentisate in the cytosol. 4-Hydroxyphenylpyruvate:Oxygen Oxidoreductase (EC 1.13.11.27), encoded by Psychrobacter_glaciei_S2_bc02__testmultiplegenomes.RAST.CDS.212.
- Nicotinamide adenine dinucleotide + Prephenate => 3-(4-hydroxyphenyl)pyruvate + Carbon dioxide + Nicotinamide adenine dinucleotide - reduced in the cytosol. prephenate dehydrogenase (EC 1.3.1.12), encoded by Psychrobacter_glaciei_S2_bc02__testmultiplegenomes.RAST.CDS.171 or Psychrobacter_glaciei_S2_bc02__testmultiplegenomes.RAST.CDS.171.
- Nicotinamide adenine dinucleotide phosphate + Prephenate => 3-(4-hydroxyphenyl)pyruvate + Carbon dioxide + Nicotinamide adenine dinucleotide phosphate - reduced in the cytosol. PrephenateNADP+ oxidoreductase(decarboxylating) (EC 1.3.1.13), encoded by Psychrobacter_glaciei_S2_bc02__testmultiplegenomes.RAST.CDS.171.
- S-formylglutathionate(1-) + Water => Formate + Reduced glutathione + proton in the cytosol. S-Formylglutathione Hydralase, encoded by Psychrobacter_glaciei_S2_bc02__testmultiplegenomes.RAST.CDS.1363.

Genes: Psychrobacter_glaciei_S2_bc02__testmultiplegenomes.RAST.CDS.212, Psychrobacter_glaciei_S2_bc02__testmultiplegenomes.RAST.CDS.2187, Psychrobacter_glaciei_S2_bc02__testmultiplegenomes.RAST.CDS.209, Psychrobacter_glaciei_S2_bc02__testmultiplegenomes.RAST.CDS.2465, Psychrobacter_glaciei_S2_bc02__testmultiplegenomes.RAST.CDS.171, Psychrobacter_glaciei_S2_bc02__testmultiplegenomes.RAST.CDS.1363, Psychrobacter_glaciei_S2_bc02__testmultiplegenomes.RAST.CDS.210, Psychrobacter_glaciei_S2_bc02__testmultiplegenomes.RAST.CDS.695, Psychrobacter_glaciei_S2_bc02__testmultiplegenomes.RAST.CDS.1052, Psychrobacter_glaciei_S2_bc02__testmultiplegenomes.RAST.CDS.1598, Psychrobacter_glaciei_S2_bc02__testmultiplegenomes.RAST.CDS.1599, Psychrobacter_glaciei_S2_bc02__testmultiplegenomes.RAST.CDS.170, Psychrobacter_glaciei_S2_bc02__testmultiplegenomes.RAST.CDS.1036